Pathway: Folate biosynthesis - Phasianus colchicus (Ring-necked pheasant)
KEGG pathway pcoc00790
Organism: Phasianus colchicus (Ring-necked pheasant) (Eukaryotes > Animals > Birds > Galliformes)
The steps and any description are KEGG's general ones. This genome's genes are matched to them by orthology.
Class: Metabolism > Metabolism of cofactors and vitamins

[Tetrahydrobiopterin biosynthesis, GTP => BH4 (module M00842, complete in this genome)]
1) GTP => Formamidopyrimidine nucleoside triphosphate. GTP + H2O <=> Formamidopyrimidine nucleoside triphosphate (R00428, EC 3.5.4.16). Catalysed by GTP cyclohydrolase IA: GCH1 (116236657).
2) Formamidopyrimidine nucleoside triphosphate => 2,5-Diaminopyrimidine nucleoside triphosphate. Formamidopyrimidine nucleoside triphosphate + H2O <=> 2,5-Diaminopyrimidine nucleoside triphosphate + Formate (R05046, EC 3.5.4.16). Catalysed by GTP cyclohydrolase IA: GCH1.
3) 2,5-Diaminopyrimidine nucleoside triphosphate <=> 2,5-Diamino-6-(5'-triphosphoryl-3',4'-trihydroxy-2'-oxopentyl)-amino-4-oxopyrimidine (R05048, EC 3.5.4.16). Catalysed by GTP cyclohydrolase IA: GCH1.
4) 2,5-Diamino-6-(5'-triphosphoryl-3',4'-trihydroxy-2'-oxopentyl)-amino-4-oxopyrimidine => 7,8-Dihydroneopterin 3'-triphosphate. 7,8-Dihydroneopterin 3'-triphosphate + H2O <=> 2,5-Diamino-6-(5'-triphosphoryl-3',4'-trihydroxy-2'-oxopentyl)-amino-4-oxopyrimidine (R04639, EC 3.5.4.16). Catalysed by GTP cyclohydrolase IA: GCH1.
5) 7,8-Dihydroneopterin 3'-triphosphate => 6-Pyruvoyltetrahydropterin. 7,8-Dihydroneopterin 3'-triphosphate <=> 6-Pyruvoyltetrahydropterin + Triphosphate (R04286, EC 4.2.3.12). Catalysed by 6-pyruvoyltetrahydropterin/6-carboxytetrahydropterin synthase: PTS (116233001).
6) 6-Pyruvoyltetrahydropterin => Tetrahydrobiopterin. Tetrahydrobiopterin + 2 NADP+ <=> 6-Pyruvoyltetrahydropterin + 2 NADPH + 2 H+ (R08208, EC 1.1.1.153). Catalysed by sepiapterin reductase: SPR (116225992).

[Molybdenum cofactor biosynthesis, GTP => molybdenum cofactor (module M00880, complete in this genome)]
1) GTP => (8S)-3',8-Cyclo-7,8-dihydroguanosine 5'-triphosphate. GTP + S-Adenosyl-L-methionine + Reduced acceptor <=> (8S)-3',8-Cyclo-7,8-dihydroguanosine 5'-triphosphate + 5'-Deoxyadenosine + L-Methionine + Acceptor (R09394, EC 4.1.99.22). Catalysed by GTP 3',8-cyclase / cyclic pyranopterin monophosphate synthase: MOCS1 (116229655).
2) (8S)-3',8-Cyclo-7,8-dihydroguanosine 5'-triphosphate => Precursor Z. (8S)-3',8-Cyclo-7,8-dihydroguanosine 5'-triphosphate + H2O <=> Precursor Z + Diphosphate (R11372, EC 4.6.1.17). Catalysed by GTP 3',8-cyclase / cyclic pyranopterin monophosphate synthase: MOCS1.
3) Precursor Z => Molybdopterin. Precursor Z + 2 Thiocarboxy-[sulfur-carrier protein] <=> Molybdopterin + 2 Sulfur-carrier protein (R09395, EC 2.8.1.12). Catalysed by molybdopterin synthase catalytic subunit: 116239364.
4) Molybdopterin => Adenylated molybdopterin. ATP + Molybdopterin <=> Diphosphate + Adenylated molybdopterin (R09726, EC 2.7.7.75). Catalysed by gephyrin: GPHN (116229297).
5) Adenylated molybdopterin => Molybdoenzyme molybdenum cofactor. Adenylated molybdopterin + Molybdate <=> Molybdoenzyme molybdenum cofactor + AMP + H2O (R09735, EC 2.10.1.1). Catalysed by gephyrin: GPHN.

[Tetrahydrofolate biosynthesis, GTP => THF (module M00126, partly present)]
1) GTP => Formamidopyrimidine nucleoside triphosphate. Reaction R00428 (GCH1), as in step 1 of module M00842.
2) Formamidopyrimidine nucleoside triphosphate => 2,5-Diaminopyrimidine nucleoside triphosphate. Reaction R05046 (GCH1), as in step 2 of module M00842.
3) 2,5-Diaminopyrimidine nucleoside triphosphate => 2,5-Diamino-6-(5'-triphosphoryl-3',4'-trihydroxy-2'-oxopentyl)-amino-4-oxopyrimidine. Reaction R05048 (GCH1), as in step 3 of module M00842.
4) 2,5-Diamino-6-(5'-triphosphoryl-3',4'-trihydroxy-2'-oxopentyl)-amino-4-oxopyrimidine => 7,8-Dihydroneopterin 3'-triphosphate. Reaction R04639 (GCH1), as in step 4 of module M00842.
5) 7,8-Dihydroneopterin 3'-triphosphate => Dihydroneopterin phosphate. Reaction R04638. No gene is listed for this step.
6) Dihydroneopterin phosphate => 7,8-Dihydroneopterin. Reaction R04621. No gene is listed for this step.
- Alternative to steps 5-6: 7,8-Dihydroneopterin 3'-triphosphate => 7,8-Dihydroneopterin. 7,8-Dihydroneopterin 3'-triphosphate + 3 H2O <=> 7,8-Dihydroneopterin + 3 Orthophosphate (R04620, EC 3.1.3.1). Catalysed by alkaline phosphatase: 116235381, 116235508, ALPL (116238344).
7) 7,8-Dihydroneopterin => 6-(Hydroxymethyl)-7,8-dihydropterin. Reaction R03504. No gene is listed for this step.
8) 6-(Hydroxymethyl)-7,8-dihydropterin => 6-Hydroxymethyl-7,8-dihydropterin diphosphate. Reaction R03503. No gene is listed for this step.
9) From the product of step 7: 6-(Hydroxymethyl)-7,8-dihydropterin => Dihydropteroate. Reaction R03066. No gene is listed for this step.
10) From the product of step 8: 6-Hydroxymethyl-7,8-dihydropterin diphosphate => Dihydropteroate. Reaction R03067. No gene is listed for this step.
11) Dihydropteroate => Dihydrofolate. ATP + Dihydropteroate + L-Glutamate <=> ADP + Orthophosphate + Dihydrofolate (R02237, EC 6.3.2.17). Catalysed by folylpolyglutamate synthase: FPGS (116234430).
12) Dihydrofolate <=> Tetrahydrofolate. Tetrahydrofolate + NAD+ <=> Dihydrofolate + NADH + H+ (R00936, EC 1.5.1.3). Catalysed by dihydrofolate reductase: DHFR (116235326). Alternatively: Tetrahydrofolate + NADP+ <=> Dihydrofolate + NADPH + H+ (R00939, EC 1.5.1.3). Catalysed by dihydrofolate reductase: DHFR.

[Further reactions]
- 7,8-Dihydroneopterin 3'-triphosphate => 6-Carboxy-5,6,7,8-tetrahydropterin. 7,8-Dihydroneopterin 3'-triphosphate + H2O <=> 6-Carboxy-5,6,7,8-tetrahydropterin + Acetaldehyde + Triphosphate (R09959, EC 4.1.2.50). Catalysed by 6-pyruvoyltetrahydropterin/6-carboxytetrahydropterin synthase: PTS.
- Dihydrofolate <=> Folate. Dihydrofolate + NAD+ <=> Folate + NADH + H+ (R02235, EC 1.5.1.3). Catalysed by dihydrofolate reductase: DHFR.
- Folate => Tetrahydrofolate. Tetrahydrofolate + 2 NAD+ <=> Folate + 2 NADH + 2 H+ (R00937, EC 1.5.1.3). Catalysed by dihydrofolate reductase: DHFR.
- Tetrahydrofolate <=> THF-L-glutamate. ATP + Tetrahydrofolate + L-Glutamate <=> ADP + Orthophosphate + THF-L-glutamate (R00942, EC 6.3.2.17). Catalysed by folylpolyglutamate synthase: FPGS.
- Folate => Tetrahydrofolate. Tetrahydrofolate + 2 NADP+ <=> Folate + 2 NADPH + 2 H+ (R00940, EC 1.5.1.3). Catalysed by dihydrofolate reductase: DHFR.
- Dihydrofolate <=> Folate. Dihydrofolate + NADP+ <=> Folate + NADPH + H+ (R02236, EC 1.5.1.3). Catalysed by dihydrofolate reductase: DHFR.
- 6-Pyruvoyltetrahydropterin => 6-Lactoyl-5,6,7,8-tetrahydropterin. 6-Lactoyl-5,6,7,8-tetrahydropterin + NADP+ <=> 6-Pyruvoyltetrahydropterin + NADPH + H+ (R04285, EC 1.1.1.184, 1.1.1.21). Catalysed by aldehyde reductase: AKR1B1 (116226880), 116226881, 116226886; carbonyl reductase 1: 116241963.
- 6-Lactoyl-5,6,7,8-tetrahydropterin => Tetrahydrobiopterin. Tetrahydrobiopterin + NADP+ <=> 6-Lactoyl-5,6,7,8-tetrahydropterin + NADPH + H+ (R01813, EC 1.1.1.153). Catalysed by sepiapterin reductase: SPR.
- Tetrahydrobiopterin => 4a-Hydroxytetrahydrobiopterin. L-Phenylalanine + Tetrahydrobiopterin + Oxygen <=> L-Tyrosine + 4a-Hydroxytetrahydrobiopterin (R07211, EC 1.14.16.1). Catalysed by phenylalanine-4-hydroxylase: PAH (116226782).
- 4a-Hydroxytetrahydrobiopterin => Dihydrobiopterin. 4a-Hydroxytetrahydrobiopterin <=> Dihydrobiopterin + H2O (R04734, EC 4.2.1.96). Catalysed by 4a-hydroxytetrahydrobiopterin dehydratase: PCBD2 (116232212), PCBD1 (116235109).
- Dihydrobiopterin <=> Tetrahydrobiopterin. Dihydrobiopterin + NADH + H+ <=> Tetrahydrobiopterin + NAD+ (R01793, EC 1.5.1.34). Catalysed by dihydropteridine reductase: QDPR (116225818).
- Tetrahydrobiopterin => 4a-Hydroxytetrahydrobiopterin. L-Tyrosine + Tetrahydrobiopterin + Oxygen <=> 3,4-Dihydroxy-L-phenylalanine + 4a-Hydroxytetrahydrobiopterin (R07212, EC 1.14.16.2). Catalysed by tyrosine 3-monooxygenase: 116226760, TH (116242979).
- Tetrahydrobiopterin => 4a-Hydroxytetrahydrobiopterin. L-Tryptophan + Tetrahydrobiopterin + Oxygen <=> 5-Hydroxy-L-tryptophan + 4a-Hydroxytetrahydrobiopterin (R07213, EC 1.14.16.4). Catalysed by tryptophan 5-monooxygenase: TPH2 (116226749), TPH1 (116242903).
- Dihydrobiopterin <=> Tetrahydrobiopterin. Dihydrobiopterin + NADPH + H+ <=> Tetrahydrobiopterin + NADP+ (R01794, EC 1.5.1.34). Catalysed by dihydropteridine reductase: QDPR.
- 7,8-Dihydrobiopterin => Tetrahydrobiopterin. Tetrahydrobiopterin + NADP+ <=> 7,8-Dihydrobiopterin + NADPH + H+ (R11765, EC 1.5.1.3). Catalysed by dihydrofolate reductase: DHFR.
- Sepiapterin => 7,8-Dihydrobiopterin. 7,8-Dihydrobiopterin + NADP+ <=> Sepiapterin + NADPH + H+ (R02975, EC 1.1.1.153, 1.1.1.184). Catalysed by sepiapterin reductase: SPR; carbonyl reductase 1: 116241963.
- 6-Pyruvoyltetrahydropterin => 6-(1'-Hydroxy-2'-oxopropyl)-tetrahydropterin. 6-(1'-Hydroxy-2'-oxopropyl)-tetrahydropterin + NADP+ <=> 6-Pyruvoyltetrahydropterin + NADPH + H+ (R11763, EC 1.1.1.153). Catalysed by sepiapterin reductase: SPR.
- 6-(1'-Hydroxy-2'-oxopropyl)-tetrahydropterin => Tetrahydrobiopterin. Tetrahydrobiopterin + NADP+ <=> 6-(1'-Hydroxy-2'-oxopropyl)-tetrahydropterin + NADPH + H+ (R11764, EC 1.1.1.21). Catalysed by aldehyde reductase: AKR1B1, 116226881, 116226886.
- Molybdoenzyme molybdenum cofactor => Thio-molybdenum cofactor. Molybdoenzyme molybdenum cofactor + L-Cysteine + Reduced acceptor + H+ <=> Thio-molybdenum cofactor + L-Alanine + H2O + Acceptor (R11583, EC 2.8.1.9). Catalysed by molybdenum cofactor sulfurtransferase: MOCOS (116226505).
- THF-polyglutamate <=> THF-polyglutamate. ATP + THF-polyglutamate(n) + L-Glutamate <=> ADP + Orthophosphate + THF-polyglutamate(n+1) (R04241, EC 6.3.2.17). Catalysed by folylpolyglutamate synthase: FPGS.
- THF-polyglutamate => Tetrahydrofolate. THF-polyglutamate + (n-1) H2O <=> Tetrahydrofolate + (n-1) L-Glutamate (R04242, EC 3.4.19.9). Catalysed by gamma-glutamyl hydrolase: GGH (116242169).

[Modules complete in this genome]
- Tetrahydrobiopterin biosynthesis, GTP => BH4 (M00842)
- Molybdenum cofactor biosynthesis, GTP => molybdenum cofactor (M00880)
